A KEGG organism pathway
Organism: Ensifer adhaerens OV14 (Prokaryotes > Bacteria > Alphaproteobacteria > Ensifer)
The steps and any description are KEGG's general ones. This genome's genes are matched to them by orthology.

Reactions:
1-Acyl-sn-glycerol 3-phosphate => Phosphatidate. Phosphatidate + CoA <=> 1-Acyl-sn-glycerol 3-phosphate + Acyl-CoA (R02241, EC 2.3.1.51). Catalysed by 1-acyl-sn-glycerol-3-phosphate acyltransferase: plsC (OV14_0120).
UDP-glucose => UDP-6-sulfoquinovose. UDP-glucose + Sulfite <=> UDP-6-sulfoquinovose + H2O (R05775, EC 3.13.1.1). Catalysed by UDP-sulfoquinovose synthase: sqdB (OV14_0221).
Glycerol => sn-Glycerol 3-phosphate. ATP + Glycerol <=> ADP + sn-Glycerol 3-phosphate (R00847, EC 2.7.1.30). Catalysed by glycerol kinase: glpK (OV14_3896), glpK (OV14_b1214), glpK (OV14_a1680).
Acyl phosphate + sn-Glycerol 3-phosphate => 1-Acyl-sn-glycerol 3-phosphate. Acyl phosphate + sn-Glycerol 3-phosphate <=> 1-Acyl-sn-glycerol 3-phosphate + Orthophosphate (R12241, EC 2.3.1.275). Catalysed by acyl phosphate:glycerol-3-phosphate acyltransferase: OV14_2355.
1,2-Diacyl-sn-glycerol => Phosphatidate. ATP + 1,2-Diacyl-sn-glycerol <=> ADP + Phosphatidate (R02240, EC 2.7.1.107). Catalysed by diacylglycerol kinase (ATP): dgkA (OV14_3081).
Digalactosyl-diacylglycerol => 1,2-Diacyl-3-beta-D-galactosyl-sn-glycerol. Digalactosyl-diacylglycerol + H2O <=> 1,2-Diacyl-3-beta-D-galactosyl-sn-glycerol + D-Galactose (R04470, EC 3.2.1.22). Catalysed by alpha-galactosidase: agaL1 (OV14_b1314), agaL2 (OV14_b1319).
Glycerone => Glycerone phosphate. Phosphoenolpyruvate + Glycerone <=> Pyruvate + Glycerone phosphate (R01012, EC 2.7.1.121). Catalysed by phosphoenolpyruvate---glycerone phosphotransferase subunit DhaK: OV14_a1233, OV14_a1235; phosphoenolpyruvate---glycerone phosphotransferase subunit DhaL: OV14_a1234, OV14_a1236.
D-Glyceraldehyde <=> D-Glycerate. D-Glyceraldehyde + NAD+ + H2O <=> D-Glycerate + NADH + H+ (R01752, EC 1.2.1.3). Catalysed by aldehyde dehydrogenase (NAD+): OV14_a1154, OV14_a1747, OV14_4069, OV14_b0039, OV14_b0186, OV14_a0442.
D-Glycerate => 2-Phospho-D-glycerate. D-Glycerate + ATP <=> 2-Phospho-D-glycerate + ADP (R08572, EC 2.7.1.165). Catalysed by glycerate 2-kinase: ttuD2 (OV14_b0721), ttuD2 (OV14_0819), OV14_a0424, OV14_a1689, OV14_b0601.
Glycerol <=> D-Glyceraldehyde. Glycerol + NADP+ <=> D-Glyceraldehyde + NADPH + H+ (R01041, EC 1.1.1.2). Catalysed by alcohol dehydrogenase (NADP+): OV14_0152.
Acyl-[acyl-carrier protein] => Acyl phosphate. Acyl-[acyl-carrier protein] + Orthophosphate <=> Acyl phosphate + Acyl-carrier protein (R12240, EC 2.3.1.274). Catalysed by phosphate acyltransferase: plsX (OV14_2257).

The pathway described above: Glycerolipid metabolism - Ensifer adhaerens OV14
KEGG pathway ead00561
Class: Metabolism > Lipid metabolism
